MapMan bin: RNA biosynthesis > DNA-dependent RNA polymerase (Pol) complexes > Pol I catalytic components
Species: Digitaria exilis
Database: MapMan bin assignment (PLAZA 5.0)
Identifier: 15.1.1
Parent bin: RNA biosynthesis > DNA-dependent RNA polymerase (Pol) complexes
Child terms with annotated genes: RNA biosynthesis > DNA-dependent RNA polymerase (Pol) complexes > Pol I catalytic components > subunit 1 (2); RNA biosynthesis > DNA-dependent RNA polymerase (Pol) complexes > Pol I catalytic components > subunit 2 (2)

RNA biosynthesis > DNA-dependent RNA polymerase (Pol) complexes > Pol I catalytic components > subunit 1 (2):
Dexi4B01G0017100, Dexi4A01G0017420

RNA biosynthesis > DNA-dependent RNA polymerase (Pol) complexes > Pol I catalytic components > subunit 2 (2):
Dexi9A01G0019430 Dexi9B01G0018990
